# mRNA surveillance pathway - Pyrobaculum oguniense
KEGG pathway pog03015
Organism: Pyrobaculum oguniense (Prokaryotes > Archaea > Thermoproteota > Pyrobaculum)
Projected from a reference pathway through KEGG orthologs, so not all of it need apply to this organism.
Class: Genetic Information Processing > Translation

## Genes
  Pogu_1334: peptide chain release factor 1, archaeal and eukaryotic forms [K03265]
  Pogu_0420: putative RNA-binding protein [K06965]
